A KEGG organism pathway
Organism: Sturnira hondurensis (Eukaryotes > Animals > Mammals > Chiroptera)
The steps and any description are KEGG's general ones. This genome's genes are matched to them by orthology.

Genes
- DAG1 (118989476): dystroglycan 1 [K06265]
- TFRC (118978285): transferrin receptor protein 1 [K06503]
- LAMP1 (118984251): lysosome-associated membrane glycoprotein 1 isoform X1 [K06528]
- LAMP2 (118993279): lysosome-associated membrane glycoprotein 2 [K06528]
- CD209 (118994047): C-type lectin domain family 4 member L/M [K06563]
- NRP2 (118985200): neuropilin 2 [K06819]
- MYH10 (118974740): myosin-10 isoform X1 [K10352]
- MYH11 (119002070): myosin-11 isoform X1 [K10352]
- MYH9 (119002292): myosin-9 [K10352]
- PCDH11X (118980695): protocadherin-11 X-linked [K16498]
- PCDH20 (118981848): protocadherin-20 [K16498]
- PCDH7 (118985850): protocadherin-7 isoform X1 [K16498]
- PCDH9 (118993051): protocadherin-9 [K16498]
- PCDH1 (118998518): protocadherin-1 isoform X1 [K16498]

This pathway is Virion - Lassa virus and SFTS virus - Sturnira hondurensis.
KEGG pathway shon03273
Class: Genetic Information Processing > Information processing in viruses
